Pyridoxal 5'-phosphate salvage in Pedobacter jejuensis

Class: Cofactor metabolism. Proteins placed by automatic annotation (unreviewed entries).

Sub-pathway: pyridoxal 5'-phosphate from pyridoxine 5'-phosphate
Step 1 of 1: pyridoxal 5'-phosphate synthase (EC 1.4.3.5). Genes: pdxH (D7004_12605, A0A3N0BTH7)
  pyridoxine 5'-phosphate + O2 = pyridoxal 5'-phosphate + H2O2 [RHEA:15149]
  pyridoxamine 5'-phosphate + O2 + H2O = pyridoxal 5'-phosphate + H2O2 + NH4(+) [RHEA:15817]
